Protoheme biosynthesis in Rhodopirellula baltica SH 1

Class: Porphyrin-containing compound metabolism. Proteins placed by automatic annotation (unreviewed entries).

Member: coproporphyrinogen III oxidase (coproporphyrin-forming) (EC 1.3.3.15). Genes: hemY (RB10459, Q7UEZ1)
  coproporphyrinogen III + 3 O2 = coproporphyrin III + 3 H2O2 [RHEA:43436]
